Amino sugar and nucleotide sugar metabolism - Kitasatospora albolonga
KEGG pathway kab00520
Organism: Kitasatospora albolonga (Prokaryotes > Bacteria > Actinomycetota > Kitasatospora)
Derived from the reference map by orthology, which does not show that the pathway is active here.
Class: Metabolism > Glycan biosynthesis and metabolism

UDP-MurNAc biosynthesis, Fru-6P => UDP-MurNAc (module M00995, complete in this genome)
1. D-Fructose 6-phosphate => D-Glucosamine 6-phosphate. L-Glutamine + D-Fructose 6-phosphate <=> L-Glutamate + D-Glucosamine 6-phosphate (R00768, EC 2.6.1.16). Catalysed by glutamine---fructose-6-phosphate transaminase (isomerizing): B7C62_10705, B7C62_22360, B7C62_25230.
2. D-Glucosamine 6-phosphate <=> alpha-D-Glucosamine 1-phosphate. alpha-D-Glucosamine 1-phosphate <=> D-Glucosamine 6-phosphate (R02060, EC 5.4.2.10). Catalysed by phosphoglucosamine mutase: B7C62_22220.
3. alpha-D-Glucosamine 1-phosphate => N-Acetyl-alpha-D-glucosamine 1-phosphate. Acetyl-CoA + alpha-D-Glucosamine 1-phosphate <=> CoA + N-Acetyl-alpha-D-glucosamine 1-phosphate (R05332, EC 2.3.1.157). Catalysed by bifunctional UDP-N-acetylglucosamine pyrophosphorylase / glucosamine-1-phosphate N-acetyltransferase: B7C62_12625.
4. N-Acetyl-alpha-D-glucosamine 1-phosphate => UDP-N-acetyl-alpha-D-glucosamine. UTP + N-Acetyl-alpha-D-glucosamine 1-phosphate <=> Diphosphate + UDP-N-acetyl-alpha-D-glucosamine (R00416, EC 2.7.7.23). Catalysed by bifunctional UDP-N-acetylglucosamine pyrophosphorylase / glucosamine-1-phosphate N-acetyltransferase: B7C62_12625.
5. UDP-N-acetyl-alpha-D-glucosamine => UDP-N-acetyl-3-(1-carboxyvinyl)-D-glucosamine. Phosphoenolpyruvate + UDP-N-acetyl-alpha-D-glucosamine <=> UDP-N-acetyl-3-(1-carboxyvinyl)-D-glucosamine + Orthophosphate (R00660, EC 2.5.1.7). Catalysed by UDP-N-acetylglucosamine 1-carboxyvinyltransferase: B7C62_11515, B7C62_29590.
6. UDP-N-acetyl-3-(1-carboxyvinyl)-D-glucosamine => UDP-N-acetylmuramate. UDP-N-acetylmuramate + NAD+ <=> UDP-N-acetyl-3-(1-carboxyvinyl)-D-glucosamine + NADH + H+ (R03191, EC 1.3.1.98). Catalysed by UDP-N-acetylmuramate dehydrogenase: B7C62_21805. Alternatively: UDP-N-acetylmuramate + NADP+ <=> UDP-N-acetyl-3-(1-carboxyvinyl)-D-glucosamine + NADPH + H+ (R03192, EC 1.3.1.98). Catalysed by UDP-N-acetylmuramate dehydrogenase: B7C62_21805.

UDP-Glc biosynthesis, Glc => UDP-Glc (module M00549, complete in this genome)
1. alpha-D-Glucose => alpha-D-Glucose 6-phosphate. ATP + alpha-D-Glucose <=> ADP + alpha-D-Glucose 6-phosphate (R01786, EC 2.7.1.2). Catalysed by glucokinase: B7C62_01800, B7C62_07420, B7C62_19610, B7C62_30765. Alternatively: Polyphosphate + alpha-D-Glucose <=> Polyphosphate + alpha-D-Glucose 6-phosphate (R02189, EC 2.7.1.63). Catalysed by polyphosphate glucokinase: B7C62_23985.
2. alpha-D-Glucose 6-phosphate <=> D-Glucose 1-phosphate. D-Glucose 1-phosphate <=> alpha-D-Glucose 6-phosphate (R00959, EC 5.4.2.2). Catalysed by phosphoglucomutase: B7C62_00880.
3. D-Glucose 1-phosphate <=> UDP-glucose. UTP + D-Glucose 1-phosphate <=> Diphosphate + UDP-glucose (R00289, EC 2.7.7.9). Catalysed by UTP--glucose-1-phosphate uridylyltransferase: B7C62_13160.

GDP-Man biosynthesis, Fru-6P => GDP-Man (module M01000, complete in this genome)
1. D-Fructose 6-phosphate <=> D-Mannose 6-phosphate. D-Mannose 6-phosphate <=> D-Fructose 6-phosphate (R00772, EC 5.3.1.8). Catalysed by mannose-6-phosphate isomerase: B7C62_11955.
2. D-Mannose 6-phosphate <=> D-Mannose 1-phosphate (R01818, EC 5.4.2.8). Catalysed by phosphomannomutase: B7C62_11970, B7C62_23185; mannose-1-phosphate guanylyltransferase / phosphomannomutase: B7C62_03365.
3. D-Mannose 1-phosphate <=> GDP-mannose. GTP + D-Mannose 1-phosphate <=> Diphosphate + GDP-mannose (R00885, EC 2.7.7.13). Catalysed by mannose-1-phosphate guanylyltransferase: B7C62_12025; mannose-1-phosphate guanylyltransferase / phosphomannomutase: B7C62_03365.

UDP-Gal biosynthesis, Gal => UDP-Gal (module M00554, complete in this genome)
1. alpha-D-Galactose => alpha-D-Galactose 1-phosphate. ATP + alpha-D-Galactose <=> ADP + alpha-D-Galactose 1-phosphate (R01092, EC 2.7.1.6). Catalysed by galactokinase: B7C62_12690.
2. alpha-D-Galactose 1-phosphate <=> UDP-alpha-D-galactose. UDP-glucose + alpha-D-Galactose 1-phosphate <=> D-Glucose 1-phosphate + UDP-alpha-D-galactose (R00955, EC 2.7.7.12). Catalysed by UDPglucose--hexose-1-phosphate uridylyltransferase: B7C62_12700.

Further reactions
  UDP-glucose => UDP-glucuronate. UDP-glucose + H2O + 2 NAD+ <=> UDP-glucuronate + 2 NADH + 2 H+ (R00286, EC 1.1.1.22). Catalysed by UDPglucose 6-dehydrogenase: B7C62_12120.
  UDP-glucose <=> UDP-alpha-D-galactose (R00291, EC 5.1.3.2). Catalysed by UDP-glucose 4-epimerase: B7C62_12695, B7C62_14210, B7C62_32650.
  D-Glucosamine 6-phosphate => D-Fructose 6-phosphate. D-Glucosamine 6-phosphate + H2O <=> D-Fructose 6-phosphate + Ammonia (R00765, EC 3.5.99.6). Catalysed by glucosamine-6-phosphate deaminase: B7C62_25225.
  UDP-N-acetyl-alpha-D-glucosamine <=> UDP-N-acetyl-D-mannosamine (R00420, EC 5.1.3.14). Catalysed by UDP-N-acetylglucosamine 2-epimerase (non-hydrolysing): B7C62_09630, B7C62_11075.
  Chitin => N-Acetyl-D-glucosamine. Chitin + H2O <=> N-Acetyl-D-glucosamine + Chitin (R01206, EC 3.2.1.14). Catalysed by chitinase: B7C62_00585, B7C62_03575, B7C62_03780, B7C62_24165, B7C62_25820.
  N-Acetyl-D-glucosamine 6-phosphate => D-Glucosamine 6-phosphate. N-Acetyl-D-glucosamine 6-phosphate + H2O <=> D-Glucosamine 6-phosphate + Acetate (R02059, EC 3.5.1.25). Catalysed by N-acetylglucosamine-6-phosphate deacetylase: B7C62_19605.
  N-Acetyl-D-glucosamine => N-Acetyl-D-glucosamine 6-phosphate. Protein N(pi)-phospho-L-histidine + N-Acetyl-D-glucosamine <=> Protein histidine + N-Acetyl-D-glucosamine 6-phosphate (R05199, EC 2.7.1.193). Catalysed by sugar PTS system EIIA component: B7C62_03390; N-acetylglucosamine PTS system EIICBA or EIICB component: B7C62_11255, B7C62_11260.
  Chitin => Chitobiose. Chitin + H2O <=> Chitobiose + Chitin (R02334, EC 3.2.1.14). Catalysed by chitinase: B7C62_00585, B7C62_03575, B7C62_03780, B7C62_24165, B7C62_25820.
  Chitobiose => N-Acetyl-D-glucosamine. Chitobiose + H2O <=> 2 N-Acetyl-D-glucosamine (R00022, EC 3.2.1.52). Catalysed by beta-N-acetylhexosaminidase: B7C62_10450, B7C62_25220; hexosaminidase: B7C62_10690, B7C62_11485, B7C62_22900.
  N-Acetylmuramic acid 6-phosphate <=> N-Acetyl-D-glucosamine 6-phosphate. (R)-Lactate + N-Acetyl-D-glucosamine 6-phosphate <=> N-Acetylmuramic acid 6-phosphate + H2O (R08555, EC 4.2.1.126). Catalysed by N-acetylmuramic acid 6-phosphate etherase: B7C62_19860.
  N-Acetylmuramate => N-Acetylmuramic acid 6-phosphate. N-Acetylmuramate + Protein N(pi)-phospho-L-histidine <=> N-Acetylmuramic acid 6-phosphate + Protein histidine (R08559, EC 2.7.1.192). Catalysed by sugar PTS system EIIA component: B7C62_03390.
  alpha-D-Glucose 6-phosphate <=> beta-D-Fructose 6-phosphate (R02740, EC 5.3.1.9). Catalysed by glucose-6-phosphate isomerase: B7C62_06425.
  alpha-D-Glucose 6-phosphate <=> D-Fructose 6-phosphate (R13199, EC 5.3.1.9). Catalysed by glucose-6-phosphate isomerase: B7C62_06425.
  D-Glucose 1-phosphate => dTDP-glucose. dTTP + D-Glucose 1-phosphate <=> Diphosphate + dTDP-glucose (R02328, EC 2.7.7.24). Catalysed by glucose-1-phosphate thymidylyltransferase: B7C62_31180.
  D-Fructose => D-Fructose 6-phosphate. ATP + D-Fructose <=> ADP + D-Fructose 6-phosphate (R00760, EC 2.7.1.4). Catalysed by fructokinase: B7C62_01330.
  D-Glucose => alpha-D-Glucose 6-phosphate. Protein N(pi)-phospho-L-histidine + D-Glucose <=> Protein histidine + alpha-D-Glucose 6-phosphate (R02738, EC 2.7.1.199). Catalysed by sugar PTS system EIIA component: B7C62_03390.

Modules complete in this genome
  UDP-Glc biosynthesis, Glc => UDP-Glc (M00549)
  UDP-Gal biosynthesis, Gal => UDP-Gal (M00554)
  UDP-GlcNAc biosynthesis, prokaryotes, Fru-6P => UDP-GlcNAc (M00909)
  UDP-MurNAc biosynthesis, Fru-6P => UDP-MurNAc (M00995)
  GDP-Man biosynthesis, Fru-6P => GDP-Man (M01000)
